Organism: Tianweitania populi. Proteins placed by automatic annotation (unreviewed entries).

Member: enoyl-[acyl-carrier-protein] reductase (NADH) (EC 1.3.1.9). Genes: fabI1 (GCM10016234_02550, A0A8J3DKU1), GCM10016234_22370 (A0A8J3DQQ3)
  a 2,3-saturated acyl-[ACP] + NAD(+) = a (2E)-enoyl-[ACP] + NADH + H(+) [RHEA:10240]
Member: beta-ketoacyl-[acyl-carrier-protein] synthase III (EC 2.3.1.180). Genes: fabH (GCM10016234_05800, A0A8J3DU60)
  malonyl-[ACP] + acetyl-CoA + H(+) = 3-oxobutanoyl-[ACP] + CO2 + CoA [RHEA:12080]
Member: 3-hydroxyacyl-[acyl-carrier-protein] dehydratase (EC 4.2.1.59); trans-2-decenoyl-[acyl-carrier-protein] isomerase (EC 5.3.3.14). Genes: fabA (GCM10016234_22350, A0A8J3DP52)
  a (3R)-hydroxyacyl-[ACP] = a (2E)-enoyl-[ACP] + H2O [RHEA:13097]
  (3R)-hydroxydecanoyl-[ACP] = (2E)-decenoyl-[ACP] + H2O [RHEA:41860]
  (2E)-decenoyl-[ACP] = (3Z)-decenoyl-[ACP] [RHEA:23568]
Member: 3-oxoacyl-[acyl-carrier-protein] reductase (EC 1.1.1.100). Genes: fabG (GCM10016234_04980, A0A8J3DUI4)
  a (3R)-hydroxyacyl-[ACP] + NADP(+) = a 3-oxoacyl-[ACP] + NADPH + H(+) [RHEA:17397]
Member: beta-ketoacyl-[acyl-carrier-protein] synthase I (EC 2.3.1.41); beta-ketoacyl-[acyl-carrier-protein] synthase II (EC 2.3.1.179). Genes: GCM10016234_05000 (A0A8J3DMK3)
  a fatty acyl-[ACP] + malonyl-[ACP] + H(+) = a 3-oxoacyl-[ACP] + holo-[ACP] + CO2 [RHEA:22836]
  (9Z)-hexadecenoyl-[ACP] + malonyl-[ACP] + H(+) = 3-oxo-(11Z)-octadecenoyl-[ACP] + holo-[ACP] + CO2 [RHEA:55040]
Other members. Genes: acpP (GCM10016234_04990, A0A8J3DLH5), GCM10016234_08750 (A0A8J3DN70)

Pathway: fatty acid biosynthesis (lipid metabolism) in Tianweitania populi.
